Pantothenate/CoA biosynthesis in Chlorobium limicola

Genome GCF_000020465.1 (Chlorobiota); 6 of 13 orthologous groups present.

- PanB, Ketopantoate hydroxymethyltransferase (COG0413; EC 2.1.2.11): CLIM_RS07650 (WP_012466452.1, 277 aa)
- PanD, Aspartate 1-decarboxylase (COG0853; EC 4.1.1.11): CLIM_RS01600 (WP_012465285.1, 128 aa)
- PanC, Pantothenate synthetase (pantoate--beta-alanine ligase, AMP-forming) (COG0414; EC 6.3.2.1): CLIM_RS03055 (WP_012465568.1, 283 aa)
- CoaBC, Phosphopantothenoylcysteine synthetase (COG0452; EC 4.1.1.36;EC 6.3.2.5): CLIM_RS01395 (WP_041465619.1, 409 aa)
- CoaD, Phosphopantetheine adenylyltransferase (COG0669; EC 2.7.7.3): CLIM_RS05925 (WP_012466131.1, 170 aa)
- CoaE, Dephospho-CoA kinase (COG0237; EC 2.7.1.24): CLIM_RS05485 (WP_012466046.1, 217 aa)
Not found in this genome: PanE (COG1893), GadA (COG0076), aPPS (COG1701), CoaA (COG1072), PanK (COG5146), PoK (COG1829), CAB4 (COG1019)
